Galactose metabolism in Rickettsia massiliae (strain Mtu5)
Subsystem of Path2Models BMID000000141679, a genome-scale metabolic model of Rickettsia massiliae (strain Mtu5). It holds 2 reactions and 1 gene.
The model assigns no subsystems; reactions are grouped by the KEGG pathway of their KEGG reaction, so a group may be only a fragment of its pathway. Arrows are two-way because the pipeline did not curate directions.

1. UDP-glucose:alpha-D-galactose-1-phosphate uridylyltransferase (MNXR56013_i), EC 2.7.7.12
   alpha-D-galactose 1-phosphate(2-) + UDP-D-glucose(2-) <=> alpha-D-glucose 1-phosphate(2-) + UDP-alpha-D-galactose  (intracellular)

2. UDP-glucose 4-epimerase (MNXR55998_i), EC 5.1.3.2
   UDP-D-glucose(2-) <=> UDP-alpha-D-galactose  (intracellular)
   Genes: MetaCyc_GJD3_479_MONOMER